DTDP-L-rhamnose biosynthesis in Paragemmobacter straminiformis

Class: Carbohydrate biosynthesis. Proteins placed by automatic annotation (unreviewed entries).

Member: dTDP-4-dehydrorhamnose 3,5-epimerase (EC 5.1.3.13). Genes: rfbC (H7F16_05350, A0A842I776), rfbC (H7F16_09875, A0A842I8A8)
  dTDP-4-dehydro-6-deoxy-alpha-D-glucose = dTDP-4-dehydro-beta-L-rhamnose [RHEA:16969]
Member: dTDP-4-dehydrorhamnose reductase (EC 1.1.1.133). Genes: rfbD (H7F16_05340, A0A842I450)
  dTDP-beta-L-rhamnose + NADP(+) = dTDP-4-dehydro-beta-L-rhamnose + NADPH + H(+) [RHEA:21796]
